A KEGG organism pathway
Organism: Marinilongibacter aquaticus (Prokaryotes > Bacteria > Bacteroidota > Marinilongibacter)
Derived from the reference map by orthology, which does not show that the pathway is active here.
Only part of this genome's gene assignments is listed here.

## Reactions
- (Z)-But-2-ene-1,2,3-tricarboxylate <=> (2S,3R)-3-Hydroxybutane-1,2,3-tricarboxylate. (2S,3R)-3-Hydroxybutane-1,2,3-tricarboxylate <=> (Z)-But-2-ene-1,2,3-tricarboxylate + H2O (R04425, EC 4.2.1.99). Catalysed by aconitate hydratase A / 2-methylisocitrate dehydratase: LAG90_18775.
- Propanoyl-CoA <=> Propionyladenylate. Propionyladenylate + CoA <=> AMP + Propanoyl-CoA (R00926, EC 6.2.1.1). Catalysed by acetyl-CoA synthetase: acs (LAG90_04190).
- Propionyladenylate <=> Propanoate. ATP + Propanoate <=> Diphosphate + Propionyladenylate (R01354, EC 6.2.1.1). Catalysed by acetyl-CoA synthetase: acs.
- Enzyme N6-(dihydrolipoyl)lysine => Enzyme N6-(lipoyl)lysine. Enzyme N6-(dihydrolipoyl)lysine + NAD+ <=> Enzyme N6-(lipoyl)lysine + NADH + H+ (R07618, EC 1.8.1.4). Catalysed by dihydrolipoyl dehydrogenase: lpdA (LAG90_07555), lpdA (LAG90_11980).
- Acetyl-CoA => Malonyl-CoA. ATP + Acetyl-CoA + HCO3- <=> ADP + Orthophosphate + Malonyl-CoA (R00742, EC 6.4.1.2). Catalysed by acetyl-CoA carboxylase, biotin carboxylase subunit: accC (LAG90_17085); acetyl-CoA carboxylase carboxyl transferase subunit beta: accD (LAG90_11805); acetyl-CoA carboxylase biotin carboxyl carrier protein: accB (LAG90_17080).
- Succinate <=> Succinyl-CoA. ATP + Succinate + CoA <=> ADP + Orthophosphate + Succinyl-CoA (R00405, EC 6.2.1.5). Catalysed by succinyl-CoA synthetase alpha subunit: sucD (LAG90_06465); succinyl-CoA synthetase beta subunit: sucC (LAG90_01740).

Name of this pathway: Propanoate metabolism - Marinilongibacter aquaticus
KEGG pathway maqa00640
Class: Metabolism > Carbohydrate metabolism
